Propanoate degradation in Pandoraea terrigena

Class: Organic acid metabolism. Proteins placed by automatic annotation (unreviewed entries).

Member: aconitate hydratase (EC 4.2.1.3); 2-methylcitrate dehydratase (EC 4.2.1.79). Genes: PTE31013_02298 (A0A5E4UXV6)
  citrate = D-threo-isocitrate [RHEA:10336]
  (2S,3S)-2-methylcitrate = 2-methyl-cis-aconitate + H2O [RHEA:17725]
Member: aconitate hydratase (EC 4.2.1.3); 2-methylisocitrate dehydratase (EC 4.2.1.99). Genes: PTE31013_00108 (A0A5E4RGN6)
  citrate = D-threo-isocitrate [RHEA:10336]
  (2S,3R)-3-hydroxybutane-1,2,3-tricarboxylate = 2-methyl-cis-aconitate + H2O [RHEA:17941]
Member: methylisocitrate lyase (EC 4.1.3.30). Genes: prpB (PTE31013_02302, A0A5E4UX94)
  (2S,3R)-3-hydroxybutane-1,2,3-tricarboxylate = pyruvate + succinate [RHEA:16809]
